Pathway: Phenylalanine metabolism - Ricinus communis (castor bean)
KEGG pathway rcu00360
Organism: Ricinus communis (castor bean) (Eukaryotes > Plants > Eudicots > Spurge family)
Derived from the reference map by orthology, which does not show that the pathway is active here.
Class: Metabolism > Amino acid metabolism

Reactions
  5-Carboxy-2-pentenoyl-CoA => (3S)-3-Hydroxyadipyl-CoA. 5-Carboxy-2-pentenoyl-CoA + H2O <=> (3S)-3-Hydroxyadipyl-CoA (R06942, EC 4.2.1.17). Catalysed by enoyl-CoA hydratase: 8258826.
  (3S)-3-Hydroxyadipyl-CoA => 3-Oxoadipyl-CoA. (3S)-3-Hydroxyadipyl-CoA + NAD+ <=> 3-Oxoadipyl-CoA + NADH + H+ (R06941, EC 1.1.1.157). Catalysed by 3-hydroxybutyryl-CoA dehydrogenase: 8277278.
  Phenylpyruvate <=> L-Phenylalanine. L-Phenylalanine + 2-Oxoglutarate <=> Phenylpyruvate + L-Glutamate (R00694, EC 2.6.1.1, 2.6.1.5, 2.6.1.9). Catalysed by aspartate aminotransferase, chloroplastic: 8274213; tyrosine aminotransferase: 8263465, 8269138, 8269139; histidinol-phosphate aminotransferase: 8268787; aspartate aminotransferase, cytoplasmic: 8268349, 8271205, 8271206; aspartate aminotransferase, mitochondrial: 8269363, 8271160; bifunctional aspartate aminotransferase and glutamate/aspartate-prephenate aminotransferase: 8265602.
  Phenylpyruvate => 2-Hydroxyphenylacetate. Phenylpyruvate + Oxygen <=> 2-Hydroxyphenylacetate + CO2 (R01372, EC 1.13.11.27). Catalysed by 4-hydroxyphenylpyruvate dioxygenase: 8277794.
  Phenylpyruvate <=> 2-Hydroxy-3-phenylpropenoate (R01378, EC 5.3.2.1). Catalysed by phenylpyruvate tautomerase: 8263125, 8263126, 8279554.
  2-Phenylacetamide => Phenylacetic acid. 2-Phenylacetamide + H2O <=> Phenylacetic acid + Ammonia (R02540, EC 3.5.1.4). Catalysed by amidase: 8265333, 8265334, 8285548.
  L-Phenylalanine => trans-Cinnamate. L-Phenylalanine <=> trans-Cinnamate + Ammonia (R00697, EC 4.3.1.24). Catalysed by phenylalanine ammonia-lyase: 8264881, 8272514, 8272515, 8273543, 8284514.
  L-Phenylalanine => Phenethylamine. L-Phenylalanine <=> Phenethylamine + CO2 (R00699, EC 4.1.1.28). Catalysed by aromatic-L-amino-acid/L-tryptophan decarboxylase: 8266698, 8277124.
  Phenethylamine <=> Phenylacetaldehyde. Phenethylamine + Oxygen + H2O <=> Phenylacetaldehyde + Ammonia + Hydrogen peroxide (R02613, EC 1.4.3.21). Catalysed by primary-amine oxidase: 8261466, 8261468, 8261470, 8261471, 8272134, 8272135, 8273500, 8278300.

Compounds on the reference map, across all species
Pyruvate; Acetyl-CoA; Succinate; L-Phenylalanine; L-Tyrosine; Acetaldehyde; Succinyl-CoA; Fumarate; Phenylpyruvate; trans-Cinnamate; Benzoyl-CoA; Phenylacetyl-CoA; 2-Hydroxy-2,4-pentadienoate; Phenylacetaldehyde; 4-Hydroxyphenylacetate; 3-(2-Hydroxyphenyl)propanoate; trans-2-Hydroxycinnamate; alpha-Oxo-benzeneacetic acid; 3-Oxoadipyl-CoA; D-Phenylalanine; 2-Phenylacetamide; 2-Hydroxy-3-phenylpropenoate; N-Acetyl-L-phenylalanine; 4-Hydroxy-2-oxopentanoate; 3-(2,3-Dihydroxyphenyl)propanoate; Phenylacetylglutamine; 2-Hydroxy-6-oxonona-2,4-diene-1,9-dioate; Phenethylamine; 3-Hydroxyphenylacetate; Phenylacetylglycine; Phenyllactate; Phenylpropanoate; 2-Hydroxyphenylacetate; Phenylethyl alcohol; 2,6-Dihydroxyphenylacetate; Phenylacetic acid; 3-(3-Hydroxyphenyl)propanoic acid; cis-3-(Carboxy-ethyl)-3,5-cyclo-hexadiene-1,2-diol; trans-3-Hydroxycinnamate; cis-3-(3-Carboxyethenyl)-3,5-cyclohexadiene-1,2-diol; trans-2,3-Dihydroxycinnamate; 2-Hydroxy-6-ketononatrienedioate; 5-Carboxy-2-pentenoyl-CoA; (3S)-3-Hydroxyadipyl-CoA; Phenylglyoxylyl-CoA; 3-Oxo-5,6-dehydrosuberyl-CoA; 3-Oxo-5,6-dehydrosuberyl-CoA semialdehyde; 2-Oxepin-2(3H)-ylideneacetyl-CoA; 2-(1,2-Epoxy-1,2-dihydrophenyl)acetyl-CoA; Polyporic acid

Related pathways
  Glycolysis / Gluconeogenesis; Citrate cycle (TCA cycle); Tyrosine metabolism; Phenylalanine, tyrosine and tryptophan biosynthesis; Tropane, piperidine and pyridine alkaloid biosynthesis
